# Starch and sucrose metabolism - Gambusia affinis (western mosquitofish)
KEGG pathway gaf00500
Organism: Gambusia affinis (western mosquitofish) (Eukaryotes > Animals > Fishes > other Teleostei)
Genes are placed on KEGG's reference pathway by orthology. The organism may not use every step.
Class: Metabolism > Carbohydrate metabolism

Glycogen biosynthesis, glucose-1P => glycogen/starch (module M00854, complete in this genome)
(1) D-Glucose 1-phosphate => UDP-glucose. UTP + D-Glucose 1-phosphate <=> Diphosphate + UDP-glucose (R00289, EC 2.7.7.9). Catalysed by UTP--glucose-1-phosphate uridylyltransferase: 122830263, ugp2b (122842495).
(2) UDP-glucose => Amylose. UDP-glucose + Amylose <=> UDP + Amylose (R00292, EC 2.4.1.11). Catalysed by glycogen synthase: gys2 (122826594), gys1 (122822353); glycogenin: 122846209, gyg1b (122824570), gyg2 (122826926).
(3) From the substrate of step 1: D-Glucose 1-phosphate => ADP-glucose. Reaction R00948. No gene is listed for this step.
(4) ADP-glucose => Amylose. Reaction R02421. No gene is listed for this step.
(5) Amylose <=> Starch (R02110, EC 2.4.1.18). Catalysed by 1,4-alpha-glucan branching enzyme: gbe1b (122832703).

Glycogen degradation, glycogen => glucose-6P (module M00855, complete in this genome)
(1) Starch => D-Glucose 1-phosphate. Starch + Orthophosphate <=> Amylose + D-Glucose 1-phosphate (R02111, EC 2.4.1.1). Catalysed by glycogen phosphorylase: pygl (122845937), pygma (122844434), 122820424; glycogen debranching enzyme: agla (122840792).
(2) D-Glucose 1-phosphate <=> D-Glucose 6-phosphate (R08639, EC 5.4.2.2). Catalysed by phosphoglucomutase: pgm1 (122838323), 122840969.

Further reactions
- D-Glucose => D-Glucose 6-phosphate. ATP + D-Glucose <=> ADP + D-Glucose 6-phosphate (R00299, EC 2.7.1.1, 2.7.1.2). Catalysed by hexokinase: 122842551, 122842563, 122845359, 122845360, hk2 (122828229), 122829199; glucokinase: gck (122828774).
- D-Glucose 6-phosphate => D-Glucose. D-Glucose 6-phosphate + H2O <=> D-Glucose + Orthophosphate (R00303, EC 3.1.3.9). Catalysed by glucose-6-phosphatase: g6pc3 (122823423), 122839921, g6pc1a.1 (122823073), g6pc1a.2 (122823075).
- alpha,alpha-Trehalose => D-Glucose. alpha,alpha-Trehalose + H2O <=> 2 D-Glucose (R00010, EC 3.2.1.28). Catalysed by alpha,alpha-trehalase: treh (122832073).
- D-Glucose 6-phosphate <=> D-Fructose 6-phosphate (R00771, EC 5.3.1.9). Catalysed by glucose-6-phosphate isomerase: gpib (122820146), gpia (122836201).
- D-Glucose 1-phosphate => alpha-D-Glucose 1,6-bisphosphate. 3-Phospho-D-glyceroyl phosphate + D-Glucose 1-phosphate <=> 3-Phospho-D-glycerate + alpha-D-Glucose 1,6-bisphosphate (R01660, EC 2.7.1.106). Catalysed by glucose-1,6-bisphosphate synthase: pgm2l1 (122832789).
- Cellobiose => D-Glucose. Cellobiose + H2O <=> 2 D-Glucose (R00306, EC 3.2.1.21). Catalysed by beta-glucosidase: gba3 (122820382).
- Cellodextrin => Cellobiose + D-Glucose. Cellodextrin + (n-2) H2O <=> (n-2) D-Glucose + Cellobiose (R02887, EC 3.2.1.21). Catalysed by beta-glucosidase: gba3.
- Starch => D-Glucose. Starch + H2O <=> D-Glucose + Starch (R01790, EC 3.2.1.3). Catalysed by maltase-glucoamylase: si (122833003).
- Starch <=> Dextrin + Maltose (R02112, EC 3.2.1.1). Catalysed by alpha-amylase: 122840849, 122840850.
- Maltose => D-Glucose. Maltose + H2O <=> 2 D-Glucose (R00028, EC 3.2.1.20). Catalysed by maltase-glucoamylase: si; lysosomal alpha-glucosidase: gaa2 (122830355), gaa (122822509); neutral alpha-glucosidase C: ganc (122846080).
- Dextrin => D-Glucose. Dextrin + H2O <=> D-Glucose + Dextrin (R01791, EC 3.2.1.3). Catalysed by maltase-glucoamylase: si.
- Maltodextrin => Maltose. Maltodextrin + H2O <=> Maltose (R11262, EC 3.2.1.1). Catalysed by alpha-amylase: 122840849, 122840850.
- UDP-glucose => D-Glucose 1-phosphate. UDP-glucose + H2O <=> UMP + D-Glucose 1-phosphate (R00287, EC 3.6.1.9). Catalysed by ectonucleotide pyrophosphatase/phosphodiesterase family member 1/3: 122844132, enpp1 (122825736).
- Sucrose => D-Glucose + D-Fructose. Sucrose + H2O <=> D-Fructose + D-Glucose (R00801, EC 3.2.1.20). Catalysed by maltase-glucoamylase: si; lysosomal alpha-glucosidase: gaa2, gaa; neutral alpha-glucosidase C: ganc.
- D-Fructose => D-Fructose 6-phosphate. ATP + D-Fructose <=> ADP + D-Fructose 6-phosphate (R00760, EC 2.7.1.1). Catalysed by hexokinase: 122842551, 122842563, 122845359, 122845360, hk2, 122829199.
- beta-D-Glucoside => D-Glucose. beta-D-Glucoside + H2O <=> D-Glucose + ROH (R03527, EC 3.2.1.21). Catalysed by beta-glucosidase: gba3.

Other genes on the map
- pgm2 (122829885): phosphoglucomutase-2 [K15779; EC 5.4.2.2, 5.4.2.7]

Compounds on the reference map, across all species
UDP-glucose; D-Glucose; D-Fructose 6-phosphate; Sucrose; D-Glucose 6-phosphate; D-Fructose; D-Glucose 1-phosphate; Cellobiose; Maltose; Isomaltose; Starch; Dextran; GDP-glucose; ADP-glucose; CDP-glucose; beta-D-Glucose 1-phosphate; alpha,alpha'-Trehalose 6-phosphate; Amylose; Dextrin; Cellulose; beta-D-Glucoside; 1,3-beta-D-Glucan; Cyclomaltodextrin; alpha,alpha-Trehalose; alpha-D-Glucose 1,6-bisphosphate; Levanbiose; Cellodextrin; Maltodextrin; Sucrose 6'-phosphate; Maltose 6'-phosphate; (2,1-beta-D-Fructosyl)n; 6-Phospho-beta-D-glucosyl-(1,4)-D-glucose; 3-Ketosucrose; Levan; 1-alpha-D-[(1->4)-alpha-D-Glucosyl](n-1)-alpha-D-glucopyranoside; Sucrose 6-phosphate; alpha-Maltose 1-phosphate

Modules complete in this genome
- Glycogen degradation, glycogen => glucose-6P (M00855)
- Glycogen biosynthesis, glucose-1P => glycogen/starch (M00854)

Related pathways
- Glycolysis / Gluconeogenesis; Amino sugar and nucleotide sugar metabolism
